MapMan bin: Phytohormone action > strigolactone > biosynthesis > oxidoreductase (LBO)
Species: Solanum lycopersicum
Database: MapMan bin assignment (PLAZA 5.0)
Identifier: 11.9.1.5
Parent bin: Phytohormone action > strigolactone > biosynthesis

Genes assigned to this bin (1):
- LOC101266862 (protein LATERAL BRANCHING OXIDOREDUCTASE 1)
